Organism: Arabidopsis thaliana
Source: MapMan bin assignment (MapMan store resource 532)

Genes assigned to this bin (1):
- AT3G15140 (Polynucleotidyl transferase, ribonuclease H-like superfamily protein)

MapMan bin: Protein biosynthesis > organelle machinery > plastidial ribosome biogenesis > rRNA maturation > exoribonuclease (ERIL)
Identifier: 17.6.2.1.2
Parent bin: Protein biosynthesis > organelle machinery > plastidial ribosome biogenesis > rRNA maturation
